A KEGG organism pathway
Organism: Proteus appendicitidis (Prokaryotes > Bacteria > Enterobacteria > Proteus)
The steps and any description are KEGG's general ones. This genome's genes are matched to them by orthology.
Only part of this genome's gene assignments is listed here.

## Reaction sequence 1 (genes listed for only part of it)
(1) D-Glucose 1-phosphate => dTDP-glucose. dTTP + D-Glucose 1-phosphate <=> Diphosphate + dTDP-glucose (R02328, EC 2.7.7.24). Catalysed by glucose-1-phosphate thymidylyltransferase: rfbA (QQS39_01175).
(2) dTDP-glucose => dTDP-4-oxo-6-deoxy-D-glucose. dTDP-glucose <=> dTDP-4-oxo-6-deoxy-D-glucose + H2O (R06513, EC 4.2.1.46). Catalysed by dTDP-glucose 4,6-dehydratase: rffG (QQS39_01170).
(3) dTDP-4-oxo-6-deoxy-D-glucose => dTDP-4-dehydro-beta-L-rhamnose. Reaction R06514.
(4) dTDP-4-dehydro-beta-L-rhamnose => dTDP-L-rhamnose. Reaction R02777.

## Further reactions
  D-Glucose 1-phosphate <=> D-Glucose 6-phosphate (R08639, EC 5.4.2.2). Catalysed by phosphoglucomutase: pgm (QQS39_05410).
  1D-myo-Inositol 3-phosphate => myo-Inositol. 1D-myo-Inositol 3-phosphate + H2O <=> myo-Inositol + Orthophosphate (R01187, EC 3.1.3.25). Catalysed by myo-inositol-1(or 4)-monophosphatase: suhB (QQS39_13065).

Name of this pathway: Streptomycin biosynthesis - Proteus appendicitidis
KEGG pathway papp00521
Class: Metabolism > Biosynthesis of other secondary metabolites

Streptomycin is an aminocyclitol-aminoglycoside antibiotic produced by Streptomyces griseus. Streptomycin consists of aminocyclitol (streptidine), 6-deoxyhexose (streptose), and N-methyl-L-glucosamine moieties, which are formed by independent biosynthetic pathways. All of the moieties are derived from D-glucose. The streptidine moiety is synthesized via myo-inositol, which is then oxidized at C-1 and transaminated to give scyllo-inosamine. After phosphorylation, the compound is transamidinated by arginine. The same procedure is repeated at the C-3 position. The streptose moiety is made from D-glucose via a dTDP-glucose pathway. The exact biosynthetic route for the N-methyl-L-glucosamine moiety is unknown, though the biosynthetic gene cluster have been proposed.
